Pathway: trichlormethiazide pharmacodynamics pathway
Species: Sus scrofa
Database: Rat Genome Database Pathway Ontology annotations
Description: The pathway of trichlormethiazide-target interaction and of the biochemical or physiological responses to drug. The drug is thought to block reabsorption of chloride and possibly sodium in the ascending loop of Henle. Genetic variations can cause differences in the response of the organism to the drug.
Identifier: PW:0002322
Parent terms: is a trichlormethiazide drug pathway
Evidence codes: ISO sequence orthology

Genes annotated directly: ISO from SMPDB (34):
ATP1B1 SLC7A9 SLC3A2 NR3C2 SLC3A1 ATP1A1 ATP1B2 ATP1A3 SLC38A4 SCNN1G LOC102162270 SCNN1A AQP2 SCNN1B ATP1B4 SLC6A20 SLC14A2 CLCNK SLC12A6 SLC12A3 SCNN1D SLC7A8 ATP1B3 SLC1A1 SLC22A6
ATP1A4 SLC7A7 AQP1 FXYD2 SLC12A1 ATP1A2 SLC7A6 SLC22A2 AQP3
